SPTAN1: predicted functional interactions
Reactome functional interaction network. Organism: Homo sapiens.

- SPTAN1 has a predicted functional interaction (classifier score) with ADD1 (0.90), CTTN (0.92), FLNA (0.92), PDLIM7 (0.89), PFN1 (0.88), PLEC (0.88), POTEF (0.92).